Organism: Oceanimonas doudoroffii. Proteins placed by automatic annotation (unreviewed entries).

Sub-pathway: CoA from (R)-pantothenate
Step 1 of 5: pantothenate kinase (EC 2.7.1.33). Genes: coaA (B6S08_17620, A0A233RAM1)
  (R)-pantothenate + ATP = (R)-4'-phosphopantothenate + ADP + H(+) [RHEA:16373]
Step 3 of 5: phosphopantothenoylcysteine decarboxylase (EC 4.1.1.36); phosphopantothenate--cysteine ligase (CTP) (EC 6.3.2.5). Genes: coaBC (B6S08_11205, A0A233RDS7)
  N-[(R)-4-phosphopantothenoyl]-L-cysteine + H(+) = (R)-4'-phosphopantetheine + CO2 [RHEA:16793]
  (R)-4'-phosphopantothenate + L-cysteine + CTP = N-[(R)-4-phosphopantothenoyl]-L-cysteine + CMP + diphosphate + H(+) [RHEA:19397]
Step 4 of 5: pantetheine-phosphate adenylyltransferase (EC 2.7.7.3). Genes: coaD (B6S08_11180, A0A233RDR3)
  (R)-4'-phosphopantetheine + ATP + H(+) = 3'-dephospho-CoA + diphosphate [RHEA:19801]
Step 5 of 5: dephospho-CoA kinase (EC 2.7.1.24). Genes: coaE (B6S08_08970, A0A233RJM9)
  3'-dephospho-CoA + ATP = ADP + CoA + H(+) [RHEA:18245]

Pathway: coenzyme A biosynthesis (cofactor biosynthesis) in Oceanimonas doudoroffii.
